Organism: Intestinimonas butyriciproducens. Proteins placed by automatic annotation (unreviewed entries).

Sub-pathway: L-methionine from S-methyl-5-thio-alpha-D-ribose 1-phosphate
Step 1 of 6: S-methyl-5-thioribose-1-phosphate isomerase (EC 5.3.1.23). Genes: mtnA (IB211_01783, A0A0S2W4A6)
  5-(methylsulfanyl)-alpha-D-ribose 1-phosphate = 5-(methylsulfanyl)-D-ribulose 1-phosphate [RHEA:19989]

Pathway: L-methionine biosynthesis via salvage pathway (amino-acid biosynthesis) in Intestinimonas butyriciproducens.
